Pathway: Arginine biosynthesis - Streptococcus zhangguiae
KEGG pathway szg00220
Organism: Streptococcus zhangguiae (Prokaryotes > Bacteria > Bacilli > Streptococcus)
Derived from the reference map by orthology, which does not show that the pathway is active here.
Only part of this genome's gene assignments is listed here.
Class: Metabolism > Amino acid metabolism

[Reactions]
* Ammonia => L-Glutamine. ATP + L-Glutamate + Ammonia <=> ADP + Orthophosphate + L-Glutamine (R00253, EC 6.3.1.2). Catalysed by glutamine synthetase: glnA (J5M87_00840).
* L-Glutamine => Carbamoyl phosphate. 2 ATP + L-Glutamine + HCO3- + H2O <=> 2 ADP + Orthophosphate + L-Glutamate + Carbamoyl phosphate (R00575, EC 6.3.5.5). Catalysed by carbamoyl-phosphate synthase large subunit: carB (J5M87_04435); carbamoyl-phosphate synthase small subunit: carA (J5M87_04430).
* L-Glutamate <=> Ammonia. L-Glutamate + NADP+ + H2O <=> 2-Oxoglutarate + Ammonia + NADPH + H+ (R00248, EC 1.4.1.4). Catalysed by glutamate dehydrogenase (NADP+): gdhA (J5M87_00980).
* L-Glutamine => Ammonia. L-Glutamine + H2O <=> L-Glutamate + Ammonia (R00256, EC 6.3.5.5). Catalysed by carbamoyl-phosphate synthase large subunit: carB; carbamoyl-phosphate synthase small subunit: carA.
* 2-Oxoglutarate => L-Glutamate. L-Alanine + 2-Oxoglutarate <=> Pyruvate + L-Glutamate (R00258, EC 2.6.1.2). Catalysed by alanine-synthesizing transaminase: J5M87_08115.
